Organism: Methylibium petroleiphilum PM1. Proteins placed by automatic annotation (unreviewed entries).

Other members. Genes: Mpe_A1498 (A2SFX1), Mpe_A2321 (A2SI88), cysG (Mpe_B0452, A2SNT6)

Pathway: siroheme biosynthesis (porphyrin-containing compound metabolism) in Methylibium petroleiphilum PM1.
